Glycolysis / Gluconeogenesis - Hymenobacter tibetensis
KEGG pathway htb00010
Organism: Hymenobacter tibetensis (Prokaryotes > Bacteria > Bacteroidota > Hymenobacter)
Projected from a reference pathway through KEGG orthologs, so not all of it need apply to this organism.
Class: Metabolism > Carbohydrate metabolism

[Glycolysis (Embden-Meyerhof pathway), glucose => pyruvate (module M00001, complete in this genome)]
1) alpha-D-Glucose => alpha-D-Glucose 6-phosphate. ATP + alpha-D-Glucose <=> ADP + alpha-D-Glucose 6-phosphate (R01786, EC 2.7.1.2). Catalysed by glucokinase: MTX78_23685, MTX78_24100.
2) alpha-D-Glucose 6-phosphate <=> D-Fructose 6-phosphate (R13199, EC 5.3.1.9). Catalysed by transaldolase / glucose-6-phosphate isomerase: MTX78_07475.
3) D-Fructose 6-phosphate => D-Fructose 1,6-bisphosphate. ATP + D-Fructose 6-phosphate <=> ADP + D-Fructose 1,6-bisphosphate (R00756, EC 2.7.1.11). Catalysed by 6-phosphofructokinase 1: pfkA (MTX78_13605); 6-phosphofructokinase 2: MTX78_03515.
4) D-Fructose 1,6-bisphosphate <=> Glycerone phosphate + D-Glyceraldehyde 3-phosphate (R01068, EC 4.1.2.13). Catalysed by fructose-bisphosphate aldolase, class II: fbaA (MTX78_04055).
5) Glycerone phosphate <=> D-Glyceraldehyde 3-phosphate. D-Glyceraldehyde 3-phosphate <=> Glycerone phosphate (R01015, EC 5.3.1.1). Catalysed by triosephosphate isomerase (TIM): tpiA (MTX78_02670).
6) D-Glyceraldehyde 3-phosphate <=> 3-Phospho-D-glyceroyl phosphate. D-Glyceraldehyde 3-phosphate + Orthophosphate + NAD+ <=> 3-Phospho-D-glyceroyl phosphate + NADH + H+ (R01061, EC 1.2.1.12). Catalysed by glyceraldehyde 3-phosphate dehydrogenase (phosphorylating): gap (MTX78_13150), MTX78_14825.
7) 3-Phospho-D-glyceroyl phosphate <=> 3-Phospho-D-glycerate. ATP + 3-Phospho-D-glycerate <=> ADP + 3-Phospho-D-glyceroyl phosphate (R01512, EC 2.7.2.3). Catalysed by phosphoglycerate kinase: MTX78_07695.
8) 3-Phospho-D-glycerate <=> 2-Phospho-D-glycerate. 2-Phospho-D-glycerate <=> 3-Phospho-D-glycerate (R01518, EC 5.4.2.12). Catalysed by 2,3-bisphosphoglycerate-independent phosphoglycerate mutase: gpmI (MTX78_21920).
9) 2-Phospho-D-glycerate <=> Phosphoenolpyruvate. 2-Phospho-D-glycerate <=> Phosphoenolpyruvate + H2O (R00658, EC 4.2.1.11). Catalysed by enolase 1/2/3: eno (MTX78_19335).
10) Phosphoenolpyruvate => Pyruvate. ATP + Pyruvate <=> ADP + Phosphoenolpyruvate (R00200, EC 2.7.1.40). Catalysed by pyruvate kinase: pyk (MTX78_04545).

[Gluconeogenesis, oxaloacetate => fructose-6P (module M00003, complete in this genome)]
1) Oxaloacetate => Phosphoenolpyruvate. ATP + Oxaloacetate <=> ADP + Phosphoenolpyruvate + CO2 (R00341, EC 4.1.1.49). Catalysed by phosphoenolpyruvate carboxykinase (ATP): pckA (MTX78_12395), pckA (MTX78_03760).
2) Phosphoenolpyruvate <=> 2-Phospho-D-glycerate. Reaction R00658 (eno), as in step 9 of module M00001.
3) 2-Phospho-D-glycerate <=> 3-Phospho-D-glycerate. Reaction R01518 (gpmI), as in step 8 of module M00001.
4) 3-Phospho-D-glycerate <=> 3-Phospho-D-glyceroyl phosphate. Reaction R01512 (MTX78_07695), as in step 7 of module M00001.
5) 3-Phospho-D-glyceroyl phosphate <=> D-Glyceraldehyde 3-phosphate. Reaction R01061 (gap, MTX78_14825), as in step 6 of module M00001.
6) D-Glyceraldehyde 3-phosphate <=> Glycerone phosphate. Reaction R01015 (tpiA), as in step 5 of module M00001.
7) Glycerone phosphate + D-Glyceraldehyde 3-phosphate <=> D-Fructose 1,6-bisphosphate. Reaction R01068 (fbaA), as in step 4 of module M00001.
8) D-Fructose 1,6-bisphosphate => D-Fructose 6-phosphate. D-Fructose 1,6-bisphosphate + H2O <=> D-Fructose 6-phosphate + Orthophosphate (R00762, EC 3.1.3.11). Catalysed by fructose-1,6-bisphosphatase I: fbp (MTX78_08125), fbp (MTX78_10035).

[Pyruvate oxidation, pyruvate => acetyl-CoA (module M00307, complete in this genome)]
1) Pyruvate + Thiamin diphosphate => 2-(alpha-Hydroxyethyl)thiamine diphosphate. Pyruvate + Thiamin diphosphate <=> 2-(alpha-Hydroxyethyl)thiamine diphosphate + CO2 (R00014, EC 1.2.4.1). Catalysed by pyruvate dehydrogenase E1 component subunit alpha: pdhA (MTX78_00015); pyruvate dehydrogenase E1 component subunit beta: MTX78_09295.
2) 2-(alpha-Hydroxyethyl)thiamine diphosphate + Enzyme N6-(lipoyl)lysine <=> [Dihydrolipoyllysine-residue acetyltransferase] S-acetyldihydrolipoyllysine + Thiamin diphosphate (R03270, EC 1.2.4.1). Catalysed by pyruvate dehydrogenase E1 component subunit alpha: pdhA; pyruvate dehydrogenase E1 component subunit beta: MTX78_09295.
3) [Dihydrolipoyllysine-residue acetyltransferase] S-acetyldihydrolipoyllysine <=> Acetyl-CoA + Enzyme N6-(dihydrolipoyl)lysine. Acetyl-CoA + Enzyme N6-(dihydrolipoyl)lysine <=> CoA + [Dihydrolipoyllysine-residue acetyltransferase] S-acetyldihydrolipoyllysine (R02569, EC 2.3.1.12). Catalysed by pyruvate dehydrogenase E2 component (dihydrolipoyllysine-residue acetyltransferase): MTX78_15910.
Alternative to steps 1-3: Pyruvate => Acetyl-CoA. Pyruvate + CoA + NAD+ <=> Acetyl-CoA + CO2 + NADH + H+ (R00209, EC 1.2.1.104). Catalysed by pyruvate dehydrogenase E1 component subunit alpha: pdhA; pyruvate dehydrogenase E1 component subunit beta: MTX78_09295; dihydrolipoyl dehydrogenase: lpdA (MTX78_06480), lpdA (MTX78_01325); pyruvate dehydrogenase E2 component (dihydrolipoyllysine-residue acetyltransferase): MTX78_15910.
4) Enzyme N6-(dihydrolipoyl)lysine <=> Enzyme N6-(lipoyl)lysine. Enzyme N6-(dihydrolipoyl)lysine + NAD+ <=> Enzyme N6-(lipoyl)lysine + NADH + H+ (R07618, EC 1.8.1.4). Catalysed by dihydrolipoyl dehydrogenase: lpdA.

[Further reactions]
alpha-D-Glucose <=> beta-D-Glucose (R01602, EC 5.1.3.3). Catalysed by aldose 1-epimerase: MTX78_07365.
beta-D-Glucose => beta-D-Glucose 6-phosphate. ATP + beta-D-Glucose <=> ADP + beta-D-Glucose 6-phosphate (R01600, EC 2.7.1.2). Catalysed by glucokinase: MTX78_23685, MTX78_24100.
alpha-D-Glucose 6-phosphate <=> beta-D-Glucose 6-phosphate (R02739, EC 5.3.1.9). Catalysed by transaldolase / glucose-6-phosphate isomerase: MTX78_07475.
alpha-D-Glucose 6-phosphate <=> beta-D-Fructose 6-phosphate (R02740, EC 5.3.1.9). Catalysed by transaldolase / glucose-6-phosphate isomerase: MTX78_07475.
Pyruvate <=> Phosphoenolpyruvate. ATP + Pyruvate + H2O <=> AMP + Phosphoenolpyruvate + Orthophosphate (R00199, EC 2.7.9.2). Catalysed by pyruvate, water dikinase: MTX78_22450.
Acetate => Acetyl-CoA. ATP + Acetate + CoA <=> AMP + Diphosphate + Acetyl-CoA (R00235, EC 6.2.1.1). Catalysed by acetyl-CoA synthetase: acs (MTX78_10190).
Acetaldehyde <=> Acetate. Acetaldehyde + NAD+ + H2O <=> Acetate + NADH + H+ (R00710, EC 1.2.1.3). Catalysed by aldehyde dehydrogenase (NAD+): MTX78_21175.
Acetaldehyde <=> Acetate. Acetaldehyde + NADP+ + H2O <=> Acetate + NADPH + H+ (R00711, EC 1.2.1.-). Catalysed by aldehyde dehydrogenase: MTX78_04120.
Ethanol <=> Acetaldehyde. Ethanol + NADP+ <=> Acetaldehyde + NADPH + H+ (R00746, EC 1.1.1.2). Catalysed by alcohol dehydrogenase (NADP+): MTX78_07795, MTX78_14985, MTX78_03610.
D-Glucose 1-phosphate => alpha-D-Glucose. D-Glucose 1-phosphate + H2O <=> alpha-D-Glucose + Orthophosphate (R00947, EC 3.1.3.10). Catalysed by glucose-1-phosphatase: MTX78_07710.
D-Glucose 1-phosphate <=> alpha-D-Glucose 6-phosphate (R00959, EC 5.4.2.2). Catalysed by phosphoglucomutase: MTX78_15475.

[Modules complete in this genome]
Glycolysis, core module involving three-carbon compounds (M00002)
Gluconeogenesis, oxaloacetate => fructose-6P (M00003)
Glycolysis (Embden-Meyerhof pathway), glucose => pyruvate (M00001)
Pyruvate oxidation, pyruvate => acetyl-CoA (M00307)
